MapMan bin: Cellular respiration > oxidative phosphorylation > NADH dehydrogenase complex > non-core modules > beta subcomplex > component NDUFB7
Species: Secale cereale
Database: MapMan bin assignment (PLAZA 5.0)
Identifier: 2.4.1.4.2.5
Parent bin: Cellular respiration > oxidative phosphorylation > NADH dehydrogenase complex > non-core modules > beta subcomplex

Genes assigned to this bin (1):
- GWHGASIY029797
